# Photosynthesis > photophosphorylation > ATP synthase complex > assembly > assembly factor (BFA3)

Organism: Actinidia chinensis
Source: MapMan bin assignment (PLAZA 5.0)

Genes assigned to this bin (2):
- Actinidia27862
- Actinidia02238

Identifier: 1.1.9.3.3
Parent bin: Photosynthesis > photophosphorylation > ATP synthase complex > assembly
